A KEGG organism pathway
Organism: Malassezia restricta (Eukaryotes > Fungi > Basidiomycetes > Malasseziomycetes)
Projected from a reference pathway through KEGG orthologs, so not all of it need apply to this organism.

Reaction sequence 1 (genes listed for only part of it)
1) D-Ribulose 1,5-bisphosphate => 2-Phosphoglycolate + 3-Phospho-D-glycerate. Reaction R03140. No gene is listed for this step.
2) 2-Phosphoglycolate => Glycolate. Reaction R01334. No gene is listed for this step.
3) Glycolate + Oxygen <=> Glyoxylate + Hydrogen peroxide. Reaction R00475. No gene is listed for this step.
4) Hydrogen peroxide => Oxygen. Reaction R00009. No gene is listed for this step.
5) From the product of step 3: Glyoxylate + L-Glutamate => 2-Oxoglutarate + Glycine. Glycine + 2-Oxoglutarate <=> Glyoxylate + L-Glutamate (R00372, EC 2.6.1.44). Catalysed by alanine-glyoxylate transaminase / serine-glyoxylate transaminase / serine-pyruvate transaminase: MRET_2093.
  Alternative to step 5: Glyoxylate => Glycine. L-Alanine + Glyoxylate <=> Pyruvate + Glycine (R00369, EC 2.6.1.44). Catalysed by alanine-glyoxylate transaminase / serine-glyoxylate transaminase / serine-pyruvate transaminase: MRET_2093.
6) Glycine => L-Serine. 5,10-Methylenetetrahydrofolate + Glycine + H2O <=> Tetrahydrofolate + L-Serine (R00945, EC 2.1.2.1). Catalysed by glycine hydroxymethyltransferase: MRET_0897.
7) L-Serine + Glyoxylate <=> Hydroxypyruvate + Glycine (R00588, EC 2.6.1.45). Catalysed by alanine-glyoxylate transaminase / serine-glyoxylate transaminase / serine-pyruvate transaminase: MRET_2093.
8) Hydroxypyruvate => D-Glycerate. D-Glycerate + NAD+ <=> Hydroxypyruvate + NADH + H+ (R01388, EC 1.1.1.26, 1.1.1.81). Catalysed by glyoxylate reductase: MRET_4059; glyoxylate/hydroxypyruvate reductase: MRET_0894. Alternatively: D-Glycerate + NADP+ <=> Hydroxypyruvate + NADPH + H+ (R01392, EC 1.1.1.79, 1.1.1.81). Catalysed by glyoxylate/hydroxypyruvate reductase: MRET_0894.
9) D-Glycerate => 3-Phospho-D-glycerate. ATP + D-Glycerate <=> ADP + 3-Phospho-D-glycerate (R01514, EC 2.7.1.31). Catalysed by D-glycerate 3-kinase: MRET_2029.
10) From the product of step 7: Glycine => Ammonia. Glycine + Tetrahydrofolate + NAD+ <=> 5,10-Methylenetetrahydrofolate + Ammonia + CO2 + NADH + H+ (R01221, EC 1.4.1.27). Catalysed by glycine cleavage system P protein (glycine dehydrogenase): MRET_2853; dihydrolipoyl dehydrogenase: MRET_3173; glycine cleavage system T protein (aminomethyltransferase): MRET_2589; glycine cleavage system H protein: MRET_4357.

Reaction sequence 2
1) Acetyl-CoA + Oxaloacetate <=> Citrate. Citrate + CoA <=> Acetyl-CoA + H2O + Oxaloacetate (R00351, EC 2.3.3.5). Catalysed by 2-methylcitrate synthase: MRET_0983.
2) Citrate <=> cis-Aconitate. Citrate <=> cis-Aconitate + H2O (R01325, EC 4.2.1.3). Catalysed by aconitate hydratase: MRET_4117.
3) cis-Aconitate <=> Isocitrate. Isocitrate <=> cis-Aconitate + H2O (R01900, EC 4.2.1.3). Catalysed by aconitate hydratase: MRET_4117.
4) Isocitrate => Glyoxylate. Isocitrate <=> Succinate + Glyoxylate (R00479, EC 4.1.3.1). Catalysed by isocitrate/methylisocitrate lyase: MRET_1462, MRET_2511.
5) Acetyl-CoA + Glyoxylate <=> (S)-Malate. (S)-Malate + CoA <=> Acetyl-CoA + H2O + Glyoxylate (R00472, EC 2.3.3.9). Catalysed by malate synthase: MRET_4019.
6) (S)-Malate <=> Oxaloacetate. (S)-Malate + NAD+ <=> Oxaloacetate + NADH + H+ (R00342, EC 1.1.1.37). Catalysed by malate dehydrogenase: MRET_0611, MRET_1808.

Further reactions
  Acetyl-CoA => Acetoacetyl-CoA. 2 Acetyl-CoA <=> CoA + Acetoacetyl-CoA (R00238, EC 2.3.1.9). Catalysed by acetyl-CoA C-acetyltransferase: MRET_4322.
  Oxalate => Oxalyl-CoA. ATP + Oxalate + CoA <=> AMP + Diphosphate + Oxalyl-CoA (R01558, EC 6.2.1.8). Catalysed by oxalate---CoA ligase: MRET_2072.
  Glycolate <=> Glyoxylate. Glycolate + NADP+ <=> Glyoxylate + NADPH + H+ (R00465, EC 1.1.1.79). Catalysed by glyoxylate/hydroxypyruvate reductase: MRET_0894.
  Glycolate <=> Glyoxylate. Glycolate + NAD+ <=> Glyoxylate + NADH + H+ (R00717, EC 1.1.1.26). Catalysed by glyoxylate reductase: MRET_4059.
  L-Glutamate => L-Glutamine. ATP + L-Glutamate + Ammonia <=> ADP + Orthophosphate + L-Glutamine (R00253, EC 6.3.1.2). Catalysed by glutamine synthetase: MRET_2246.
  Acetate => Acetyl-CoA. ATP + Acetate + CoA <=> AMP + Diphosphate + Acetyl-CoA (R00235, EC 6.2.1.1). Catalysed by acetyl-CoA synthetase: MRET_1326.

Name of this pathway: Glyoxylate and dicarboxylate metabolism - Malassezia restricta
KEGG pathway mrt00630
Class: Metabolism > Carbohydrate metabolism

Modules complete in this genome
  Glycine cleavage system (M00621)
